L-cysteine biosynthesis in Cellulosimicrobium funkei

Class: Amino-acid biosynthesis. Proteins placed by automatic annotation (unreviewed entries).

Sub-pathway: L-cysteine from L-homocysteine and L-serine
Step 1 of 2: cystathionine beta-synthase (EC 4.2.1.22). Genes: FB00_06375 (A0A0H2KU67), E1O70_13565 (A0A4Y8R0K5)
  L-homocysteine + L-serine = L,L-cystathionine + H2O [RHEA:10112]
